# Biosynthesis of various plant secondary metabolites - Sclerotinia sclerotiorum
KEGG pathway ssl00999
Organism: Sclerotinia sclerotiorum (Eukaryotes > Fungi > Ascomycetes > Leotiomycetes)
Projected from a reference pathway through KEGG orthologs, so not all of it need apply to this organism.
Class: Metabolism > Biosynthesis of other secondary metabolites

Reactions:
L-Methionine => S-Adenosyl-L-methionine. Orthophosphate + Diphosphate + S-Adenosyl-L-methionine <=> ATP + L-Methionine + H2O (R00177, EC 2.5.1.6). Catalysed by S-adenosylmethionine synthetase: SS1G_07654.
cis-beta-D-Glucosyl-2-hydroxycinnamate => cis-2-Hydroxycinnamate. cis-beta-D-Glucosyl-2-hydroxycinnamate + H2O <=> cis-2-Hydroxycinnamate + D-Glucose (R04998, EC 3.2.1.21). Catalysed by beta-glucosidase: SS1G_12622; beta-glucosidase: SS1G_01021, SS1G_05030, SS1G_05368, SS1G_06304, SS1G_07146, SS1G_07162, SS1G_07847, SS1G_09366, SS1G_13255, SS1G_14070.
3-Dehydroshikimate => 3,5-Dehydroshikimate. 3-Dehydroshikimate + NADP+ <=> 3,5-Dehydroshikimate + NADPH + H+ (R12885, EC 1.1.1.25). Catalysed by pentafunctional AROM polypeptide: SS1G_13550.

Compounds on the reference map, across all species:
S-Adenosyl-L-methionine; Acetyl-CoA; Oxaloacetate; L-Aspartate; L-Methionine; Phosphoenolpyruvate; L-Tryptophan; L-Phenylalanine; L-Tyrosine; Malonyl-CoA; Anthranilate; Agmatine; p-Coumaroyl-CoA; Chorismate; Prephenate; Caffeoyl-CoA; Geranylgeranyl diphosphate; Feruloyl-CoA; trans-Cinnamate; trans,trans-Farnesyl diphosphate; Indole; Shikimate; Coniferyl alcohol; Squalene; Bergaptol; Xanthotoxol; (S)-2,3-Epoxysqualene; 1-O-Galloyl-beta-D-glucose; 3-(2-Hydroxyphenyl)propanoate; Gallate; Scopolin; Bergapten; Scopoletin; trans-2-Hydroxycinnamate; Xanthotoxin; Isopimpinellin; Dihydrocoumarin; 3-Dehydroshikimate; 5-Hydroxyxanthotoxin; Indoleglycerol phosphate; p-Coumaroylagmatine; Pentagalloylglucose; DIMBOA-glucoside; trans-beta-D-Glucosyl-2-hydroxycinnamate; Nicotianamine; (+)-Pinoresinol; cis-2-Hydroxycinnamate; cis-beta-D-Glucosyl-2-hydroxycinnamate; Coumarin; Zeaxanthin; Dronabinol; Cannabidiol; Gramine; Hordatine A; Hordatine B; Crocetin; Crocin; beta-Amyrin; Echinocystic acid; Ginsenoside Rg1; Quillaic acid; Angelicin; Esculetin; Fraxetin; Marmesin; Psoralen; Scoparone; Umbelliferone; Deoxypodophyllotoxin; Dihydroanhydropodorhizol; Lariciresinol; Matairesinol; Cannabidiolic acid; Podophyllotoxin; 3-Hydroxyindolin-2-one; Indolin-2-one; 2'-Deoxymugineic acid; 3''-Deamino-3''-oxonicotianamine; Mugineic acid; 3-Epihydroxymugineic acid; 3-Epihydroxy-2'-deoxymugineic acid; HBOA; DIBOA; DIBOA-glucoside; Picrocrocin; Safranal; Oleanolic acid; trans-Crocetin (beta-D-glucosyl) (beta-D-gentibiosyl) ester; TRIBOA-glucoside; Isoscopoletin; Osthenol; Demethylsuberosin; Secoisolariciresinol; Feruloylagmatine; (+)-Columbianetin; Crocetin dialdehyde; (3S)-3-Hydroxycyclocitral; Dammarenediol-II; beta-D-Glucosyl crocetin; Bis(beta-D-glucosyl) crocetin; beta-D-Gentiobiosyl crocetin; Cannabigerolate; 3,5,7-Trioxododecanoyl-CoA; 2,4-Dihydroxy-6-pentylbenzoate; (-)-Lariciresinol; (-)-Pinoresinol; (+)-Secoisolariciresinol; Ginsenoside Rb1; Protopanaxadiol; Protopanaxatriol; Ginsenoside Rd; Ginsenoside Rg3; Ginsenoside F2; Ginsenoside F1; beta-Citraurin; Bursehernin; (-)-5'-Demethylyatein; Pluviatolide; 6-Hydroxyferuloyl-CoA; 3-(Aminomethyl)indole; (1H-Indol-3-yl)-N-methylmethanamine; Delta9-Tetrahydrocannabinolate; Sideretin; 2,4-Dihydroxycinnamoyl-CoA; Ginsenoside C-K; (20S)-Ginsenoside Rh2; Ginsenoside Rh1; Bergamottin; Epoxybergamottin; 6',7'-Dihydroxybergamottin; 3,5-Dehydroshikimate; 5,8-Dihydroxypsoralen; 8-Hydroxybergapten; 6,7,8-Trihydroxycoumarin; Quillaic acid 3-O-beta-D-glucuronide; Quillaic acid 3-O-beta-D-galactosyl-1,2-beta-D-glucuronide; Quillaic acid 3-O-beta-D-xylosyl-1,3-(beta-D-galactosyl-1,2)-beta-D-glucuronide; Quillaic acid 3-O-alpha-L-rhamnosyl-1,3-(beta-D-galactosyl-1,2)-beta-D-glucuronide; Quillaic acid 3-O-beta-D-xylosyl-1,3-(beta-D-galactosyl-1,2)-beta-D-glucuronide-28-O-beta-D-fucoside; Quillaic acid 3-O-alpha-L-rhamnosyl-1,3-(beta-D-galactosyl-1,2)-beta-D-glucuronide-28-O-beta-D-fucoside; Quillaic acid 3-O-beta-D-xylosyl-1,3-(beta-D-galactosyl-1,2)-beta-D-glucuronide-28-O-alpha-L-rhamnosyl-1,2-beta-D-fucoside; Quillaic acid 3-O-alpha-L-rhamnosyl-1,3-(beta-D-galactosyl-1,2)-beta-D-glucuronide-28-O-alpha-L-rhamnosyl-1,2-beta-D-fucoside; Quillaic acid 3-O-beta-D-xylosyl-1,3-(beta-D-galactosyl-1,2)-beta-D-glucuronide-28-O-beta-D-xylosyl-1,4-alpha-L-rhamnosyl-1,2-beta-D-fucoside; Quillaic acid 3-O-alpha-L-rhamnosyl-1,3-(beta-D-galactosyl-1,2)-beta-D-glucuronide-28-O-beta-D-xylosyl-1,4-alpha-L-rhamnosyl-1,2-beta-D-fucoside; Quillaic acid 3-O-beta-D-xylosyl-1,3-(beta-D-galactosyl-1,2)-beta-D-glucuronide-28-O-beta-D-xylosyl-1,3-beta-D-xylosyl-1,4-alpha-L-rhamnosyl-1,2-beta-D-fucoside; Quillaic acid 3-O-alpha-L-rhamnosyl-1,3-(beta-D-galactosyl-1,2)-beta-D-glucuronide-28-O-beta-D-xylosyl-1,3-beta-D-xylosyl-1,4-alpha-L-rhamnosyl-1,2-beta-D-fucoside; Quillaic acid 3-O-beta-D-xylosyl-1,3-(beta-D-galactosyl-1,2)-beta-D-glucuronide-28-O-beta-D-apiosyl-1,3-beta-D-xylosyl-1,4-alpha-L-rhamnosyl-1,2-beta-D-fucoside; Quillaic acid 3-O-alpha-L-rhamnosyl-1,3-(beta-D-galactosyl-1,2)-beta-D-glucuronide-28-O-beta-D-apiosyl-1,3-beta-D-xylosyl-1,4-alpha-L-rhamnosyl-1,2-beta-D-fucoside; Quillaic acid 3-O-beta-D-xylosyl-1,3-(beta-D-galactosyl-1,2)-beta-D-glucuronide 28-O-beta-D-apiosyl-1,3-beta-D-xylosyl-1,4-(beta-D-glucosyl-1,3)-alpha-L-rhamnosyl-1,2-(alpha-L-rhamnosyl-1,3)-4-O-acetyl-beta-D-fucoside

Related pathways:
Glycolysis / Gluconeogenesis; Citrate cycle (TCA cycle); Cysteine and methionine metabolism; Phenylalanine, tyrosine and tryptophan biosynthesis; Terpenoid backbone biosynthesis
